Tetrahydrofolate biosynthesis in Friedmanniella luteola

Class: Cofactor biosynthesis. Proteins placed by automatic annotation (unreviewed entries).

Sub-pathway: 2-amino-4-hydroxy-6-hydroxymethyl-7,8-dihydropteridine diphosphate from 7,8-dihydroneopterin triphosphate
Step 3 of 4: dihydroneopterin aldolase (EC 4.1.2.25). Genes: SAMN04488543_0385 (A0A1H1LQR4)
  7,8-dihydroneopterin = 6-hydroxymethyl-7,8-dihydropterin + glycolaldehyde [RHEA:10540]
Step 4 of 4: 2-amino-4-hydroxy-6-hydroxymethyldihydropteridine diphosphokinase (EC 2.7.6.3). Genes: SAMN04488543_0386 (A0A1H1LQB8)
  6-hydroxymethyl-7,8-dihydropterin + ATP = (7,8-dihydropterin-6-yl)methyl diphosphate + AMP + H(+) [RHEA:11412]

Sub-pathway: 7,8-dihydrofolate from 2-amino-4-hydroxy-6-hydroxymethyl-7,8-dihydropteridine diphosphate and 4-aminobenzoate
Step 1 of 2: dihydropteroate synthase (EC 2.5.1.15). Genes: SAMN04488543_0384 (A0A1H1LQ71)
  (7,8-dihydropterin-6-yl)methyl diphosphate + 4-aminobenzoate = 7,8-dihydropteroate + diphosphate [RHEA:19949]

Sub-pathway: 5,6,7,8-tetrahydrofolate from 7,8-dihydrofolate
Step 1 of 1: dihydrofolate reductase (EC 1.5.1.3). Genes: SAMN04488543_3232 (A0A1H1Y9K8)
  (6S)-5,6,7,8-tetrahydrofolate + NADP(+) = 7,8-dihydrofolate + NADPH + H(+) [RHEA:15009]

Not placed at a step:
Other members. Genes: SAMN04488543_2589 (A0A1H1VX47)
